2-deoxy-D-ribose 1-phosphate degradation in Capronia coronata CBS 617.96

Class: Carbohydrate degradation. Proteins placed by automatic annotation (unreviewed entries).

Sub-pathway: D-glyceraldehyde 3-phosphate and acetaldehyde from 2-deoxy-alpha-D-ribose 1-phosphate
Step 2 of 2: deoxyribose-phosphate aldolase (EC 4.1.2.4). Genes: A1O1_05847 (W9XZ36)
  2-deoxy-D-ribose 5-phosphate = D-glyceraldehyde 3-phosphate + acetaldehyde [RHEA:12821]
